Fatty acid biosynthesis - Veillonella nakazawae
KEGG pathway vnk00061
Organism: Veillonella nakazawae (Prokaryotes > Bacteria > other Bacillota > Veillonella)
Projected from a reference pathway through KEGG orthologs, so not all of it need apply to this organism.
Only part of this genome's gene assignments is listed here.
Class: Metabolism > Lipid metabolism

Fatty acid biosynthesis, elongation (module M00083, complete in this genome):
1. Acetyl-[acyl-carrier protein] + Malonyl-[acyl-carrier protein] => Acetoacetyl-[acp]. Acetyl-[acyl-carrier protein] + Malonyl-[acyl-carrier protein] <=> Acetoacetyl-[acp] + CO2 + Acyl-carrier protein (R04355, EC 2.3.1.179). Catalysed by 3-oxoacyl-[acyl-carrier-protein] synthase II: VEIT17_11160.
2. Acetoacetyl-[acp] <=> (3R)-3-Hydroxybutanoyl-[acyl-carrier protein]. (3R)-3-Hydroxybutanoyl-[acyl-carrier protein] + NADP+ <=> Acetoacetyl-[acp] + NADPH + H+ (R04533, EC 1.1.1.100). Catalysed by 3-oxoacyl-[acyl-carrier protein] reductase: fabG (VEIT17_11190).
3. (3R)-3-Hydroxybutanoyl-[acyl-carrier protein] <=> But-2-enoyl-[acyl-carrier protein]. (3R)-3-Hydroxybutanoyl-[acyl-carrier protein] <=> But-2-enoyl-[acyl-carrier protein] + H2O (R04428, EC 4.2.1.59). Catalysed by 3-hydroxyacyl-[acyl-carrier-protein] dehydratase: fabZ (VEIT17_12820).
4. But-2-enoyl-[acyl-carrier protein] <=> Butyryl-[acp]. Butyryl-[acp] + NAD+ <=> But-2-enoyl-[acyl-carrier protein] + NADH + H+ (R04429, EC 1.3.1.9). Catalysed by enoyl-[acyl-carrier protein] reductase II: VEIT17_11210, fabK (VEIT17_11280).
5. Butyryl-[acp] + Malonyl-[acyl-carrier protein] => 3-Oxohexanoyl-[acp]. Butyryl-[acp] + Malonyl-[acyl-carrier protein] <=> 3-Oxohexanoyl-[acp] + CO2 + Acyl-carrier protein (R04952, EC 2.3.1.179). Catalysed by 3-oxoacyl-[acyl-carrier-protein] synthase II: VEIT17_11160.
6. 3-Oxohexanoyl-[acp] <=> (3R)-3-Hydroxyhexanoyl-[acyl-carrier protein]. (3R)-3-Hydroxyhexanoyl-[acyl-carrier protein] + NADP+ <=> 3-Oxohexanoyl-[acp] + NADPH + H+ (R04953, EC 1.1.1.100). Catalysed by 3-oxoacyl-[acyl-carrier protein] reductase: fabG.
7. (3R)-3-Hydroxyhexanoyl-[acyl-carrier protein] <=> trans-Hex-2-enoyl-[acp]. (3R)-3-Hydroxyhexanoyl-[acyl-carrier protein] <=> trans-Hex-2-enoyl-[acp] + H2O (R04954, EC 4.2.1.59). Catalysed by 3-hydroxyacyl-[acyl-carrier-protein] dehydratase: fabZ.
8. trans-Hex-2-enoyl-[acp] <=> Hexanoyl-[acp]. Hexanoyl-[acp] + NAD+ <=> trans-Hex-2-enoyl-[acp] + NADH + H+ (R04955, EC 1.3.1.9). Catalysed by enoyl-[acyl-carrier protein] reductase II: VEIT17_11210, fabK.
9. Hexanoyl-[acp] + Malonyl-[acyl-carrier protein] => 3-Oxooctanoyl-[acp]. Hexanoyl-[acp] + Malonyl-[acyl-carrier protein] <=> 3-Oxooctanoyl-[acp] + CO2 + Acyl-carrier protein (R04957, EC 2.3.1.179). Catalysed by 3-oxoacyl-[acyl-carrier-protein] synthase II: VEIT17_11160.
10. 3-Oxooctanoyl-[acp] <=> (3R)-3-Hydroxyoctanoyl-[acyl-carrier protein]. (3R)-3-Hydroxyoctanoyl-[acyl-carrier protein] + NADP+ <=> 3-Oxooctanoyl-[acp] + NADPH + H+ (R04536, EC 1.1.1.100). Catalysed by 3-oxoacyl-[acyl-carrier protein] reductase: fabG.
11. (3R)-3-Hydroxyoctanoyl-[acyl-carrier protein] <=> trans-Oct-2-enoyl-[acp]. (3R)-3-Hydroxyoctanoyl-[acyl-carrier protein] <=> trans-Oct-2-enoyl-[acp] + H2O (R04537, EC 4.2.1.59). Catalysed by 3-hydroxyacyl-[acyl-carrier-protein] dehydratase: fabZ.
12. trans-Oct-2-enoyl-[acp] <=> Octanoyl-[acp]. Octanoyl-[acp] + NAD+ <=> trans-Oct-2-enoyl-[acp] + NADH + H+ (R04958, EC 1.3.1.9). Catalysed by enoyl-[acyl-carrier protein] reductase II: VEIT17_11210, fabK.
13. Octanoyl-[acp] + Malonyl-[acyl-carrier protein] => 3-Oxodecanoyl-[acp]. Octanoyl-[acp] + Malonyl-[acyl-carrier protein] <=> 3-Oxodecanoyl-[acp] + CO2 + Acyl-carrier protein (R04960, EC 2.3.1.179). Catalysed by 3-oxoacyl-[acyl-carrier-protein] synthase II: VEIT17_11160.
14. 3-Oxodecanoyl-[acp] <=> (3R)-3-Hydroxydecanoyl-[acyl-carrier protein]. (3R)-3-Hydroxydecanoyl-[acyl-carrier protein] + NADP+ <=> 3-Oxodecanoyl-[acp] + NADPH (R04534, EC 1.1.1.100). Catalysed by 3-oxoacyl-[acyl-carrier protein] reductase: fabG.
15. (3R)-3-Hydroxydecanoyl-[acyl-carrier protein] <=> trans-Dec-2-enoyl-[acp]. (3R)-3-Hydroxydecanoyl-[acyl-carrier protein] <=> trans-Dec-2-enoyl-[acp] + H2O (R04535, EC 4.2.1.59). Catalysed by 3-hydroxyacyl-[acyl-carrier-protein] dehydratase: fabZ.
16. trans-Dec-2-enoyl-[acp] <=> Decanoyl-[acp]. Decanoyl-[acp] + NAD+ <=> trans-Dec-2-enoyl-[acp] + NADH + H+ (R04961, EC 1.3.1.9). Catalysed by enoyl-[acyl-carrier protein] reductase II: VEIT17_11210, fabK.
17. Decanoyl-[acp] + Malonyl-[acyl-carrier protein] => 3-Oxododecanoyl-[acp]. Decanoyl-[acp] + Malonyl-[acyl-carrier protein] <=> 3-Oxododecanoyl-[acp] + CO2 + Acyl-carrier protein (R04963, EC 2.3.1.179). Catalysed by 3-oxoacyl-[acyl-carrier-protein] synthase II: VEIT17_11160.
18. 3-Oxododecanoyl-[acp] <=> (3R)-3-Hydroxydodecanoyl-[acyl-carrier protein]. (3R)-3-Hydroxydodecanoyl-[acyl-carrier protein] + NADP+ <=> 3-Oxododecanoyl-[acp] + NADPH + H+ (R04964, EC 1.1.1.100). Catalysed by 3-oxoacyl-[acyl-carrier protein] reductase: fabG.
19. (3R)-3-Hydroxydodecanoyl-[acyl-carrier protein] <=> trans-Dodec-2-enoyl-[acp]. (3R)-3-Hydroxydodecanoyl-[acyl-carrier protein] <=> trans-Dodec-2-enoyl-[acp] + H2O (R04965, EC 4.2.1.59). Catalysed by 3-hydroxyacyl-[acyl-carrier-protein] dehydratase: fabZ.
20. trans-Dodec-2-enoyl-[acp] <=> Dodecanoyl-[acyl-carrier protein]. Dodecanoyl-[acyl-carrier protein] + NAD+ <=> trans-Dodec-2-enoyl-[acp] + NADH + H+ (R04724, EC 1.3.1.9). Catalysed by enoyl-[acyl-carrier protein] reductase II: VEIT17_11210, fabK.
21. Dodecanoyl-[acyl-carrier protein] + Malonyl-[acyl-carrier protein] => 3-Oxotetradecanoyl-[acp]. Dodecanoyl-[acyl-carrier protein] + Malonyl-[acyl-carrier protein] <=> 3-Oxotetradecanoyl-[acp] + CO2 + Acyl-carrier protein (R04726, EC 2.3.1.179). Catalysed by 3-oxoacyl-[acyl-carrier-protein] synthase II: VEIT17_11160.
22. 3-Oxotetradecanoyl-[acp] <=> (3R)-3-Hydroxytetradecanoyl-[acyl-carrier protein]. (3R)-3-Hydroxytetradecanoyl-[acyl-carrier protein] + NADP+ <=> 3-Oxotetradecanoyl-[acp] + NADPH + H+ (R04566, EC 1.1.1.100). Catalysed by 3-oxoacyl-[acyl-carrier protein] reductase: fabG.
23. (3R)-3-Hydroxytetradecanoyl-[acyl-carrier protein] <=> trans-Tetradec-2-enoyl-[acp]. (3R)-3-Hydroxytetradecanoyl-[acyl-carrier protein] <=> trans-Tetradec-2-enoyl-[acp] + H2O (R04568, EC 4.2.1.59). Catalysed by 3-hydroxyacyl-[acyl-carrier-protein] dehydratase: fabZ.
24. trans-Tetradec-2-enoyl-[acp] <=> Tetradecanoyl-[acp]. Tetradecanoyl-[acp] + NAD+ <=> trans-Tetradec-2-enoyl-[acp] + NADH + H+ (R04966, EC 1.3.1.9). Catalysed by enoyl-[acyl-carrier protein] reductase II: VEIT17_11210, fabK.
25. Tetradecanoyl-[acp] + Malonyl-[acyl-carrier protein] => 3-Oxohexadecanoyl-[acp]. Tetradecanoyl-[acp] + Malonyl-[acyl-carrier protein] <=> 3-Oxohexadecanoyl-[acp] + CO2 + Acyl-carrier protein (R04968, EC 2.3.1.179). Catalysed by 3-oxoacyl-[acyl-carrier-protein] synthase II: VEIT17_11160.
26. 3-Oxohexadecanoyl-[acp] <=> (3R)-3-Hydroxypalmitoyl-[acyl-carrier protein]. (3R)-3-Hydroxypalmitoyl-[acyl-carrier protein] + NADP+ <=> 3-Oxohexadecanoyl-[acp] + NADPH + H+ (R04543, EC 1.1.1.100). Catalysed by 3-oxoacyl-[acyl-carrier protein] reductase: fabG.
27. (3R)-3-Hydroxypalmitoyl-[acyl-carrier protein] <=> trans-Hexadec-2-enoyl-[acp]. (3R)-3-Hydroxypalmitoyl-[acyl-carrier protein] <=> trans-Hexadec-2-enoyl-[acp] + H2O (R04544, EC 4.2.1.59). Catalysed by 3-hydroxyacyl-[acyl-carrier-protein] dehydratase: fabZ.
28. trans-Hexadec-2-enoyl-[acp] <=> Hexadecanoyl-[acp]. Hexadecanoyl-[acp] + NAD+ <=> trans-Hexadec-2-enoyl-[acp] + NADH + H+ (R04969, EC 1.3.1.9). Catalysed by enoyl-[acyl-carrier protein] reductase II: VEIT17_11210, fabK.

Fatty acid biosynthesis, initiation (module M00082, partly present):
1. Acetyl-CoA <=> Malonyl-CoA. Reaction R00742.
2. Malonyl-CoA => Malonyl-[acyl-carrier protein]. Malonyl-CoA + Acyl-carrier protein <=> CoA + Malonyl-[acyl-carrier protein] (R01626, EC 2.3.1.39). Catalysed by [acyl-carrier-protein] S-malonyltransferase: fabD (VEIT17_11200).
3. From the substrate of step 1: Acetyl-CoA => Acetyl-[acyl-carrier protein]. Reaction R01624.
4. Acetyl-[acyl-carrier protein] + Malonyl-[acyl-carrier protein] => Acetoacetyl-[acp]. Reaction R04355 (VEIT17_11160), as in step 1 of module M00083.
- Alternative to steps 3-4: Acetyl-CoA + Malonyl-[acyl-carrier protein] => Acetoacetyl-[acp]. Acetyl-CoA + Malonyl-[acyl-carrier protein] <=> Acetoacetyl-[acp] + CoA + CO2 (R10707, EC 2.3.1.180). Catalysed by 3-oxoacyl-[acyl-carrier-protein] synthase III: VEIT17_11220.

Further reactions:
- Hexadecanoic acid => Palmitoyl-CoA. ATP + Hexadecanoic acid + CoA <=> AMP + Palmitoyl-CoA + Diphosphate (R01280, EC 6.2.1.3). Catalysed by long-chain-fatty-acid---CoA ligase: VEIT17_11670.
- Acyl-[acyl-carrier protein] + Malonyl-[acyl-carrier protein] => 3-Oxoacyl-[acyl-carrier protein]. Acyl-[acyl-carrier protein] + Malonyl-[acyl-carrier protein] <=> 3-Oxoacyl-[acyl-carrier protein] + CO2 + Acyl-carrier protein (R02768, EC 2.3.1.179). Catalysed by 3-oxoacyl-[acyl-carrier-protein] synthase II: VEIT17_11160.
- 3-Oxoacyl-[acyl-carrier protein] <=> (3R)-3-Hydroxyacyl-[acyl-carrier protein]. (3R)-3-Hydroxyacyl-[acyl-carrier protein] + NADP+ <=> 3-Oxoacyl-[acyl-carrier protein] + NADPH + H+ (R02767, EC 1.1.1.100). Catalysed by 3-oxoacyl-[acyl-carrier protein] reductase: fabG.
- (3R)-3-Hydroxyacyl-[acyl-carrier protein] <=> trans-2,3-Dehydroacyl-[acyl-carrier protein]. (3R)-3-Hydroxyacyl-[acyl-carrier protein] <=> trans-2,3-Dehydroacyl-[acyl-carrier protein] + H2O (R10208, EC 4.2.1.59). Catalysed by 3-hydroxyacyl-[acyl-carrier-protein] dehydratase: fabZ.
- trans-2,3-Dehydroacyl-[acyl-carrier protein] <=> Acyl-[acyl-carrier protein]. Acyl-[acyl-carrier protein] + NAD+ <=> trans-2,3-Dehydroacyl-[acyl-carrier protein] + NADH + H+ (R01403, EC 1.3.1.9). Catalysed by enoyl-[acyl-carrier protein] reductase II: VEIT17_11210, fabK.
- Hexadecanoyl-[acp] + Malonyl-[acyl-carrier protein] => 3-Oxostearoyl-[acp]. Hexadecanoyl-[acp] + Malonyl-[acyl-carrier protein] <=> 3-Oxostearoyl-[acp] + Acyl-carrier protein + CO2 (R07762, EC 2.3.1.179). Catalysed by 3-oxoacyl-[acyl-carrier-protein] synthase II: VEIT17_11160.
- 3-Oxostearoyl-[acp] <=> (3R)-3-Hydroxyoctadecanoyl-[acyl-carrier protein]. 3-Oxostearoyl-[acp] + NADPH + H+ <=> (3R)-3-Hydroxyoctadecanoyl-[acyl-carrier protein] + NADP+ (R07763, EC 1.1.1.100). Catalysed by 3-oxoacyl-[acyl-carrier protein] reductase: fabG.
- (3R)-3-Hydroxyoctadecanoyl-[acyl-carrier protein] <=> (2E)-Octadecenoyl-[acp]. (3R)-3-Hydroxyoctadecanoyl-[acyl-carrier protein] <=> (2E)-Octadecenoyl-[acp] + H2O (R07764, EC 2.3.1.-, 4.2.1.-). Catalysed by 3-hydroxyacyl-[acyl-carrier-protein] dehydratase: fabZ.
- (2E)-Octadecenoyl-[acp] <=> Octadecanoyl-[acyl-carrier protein]. (2E)-Octadecenoyl-[acp] + NADH + H+ <=> Octadecanoyl-[acyl-carrier protein] + NAD+ (R07765, EC 1.3.1.9). Catalysed by enoyl-[acyl-carrier protein] reductase II: VEIT17_11210, fabK.
- trans-Dec-2-enoyl-[acp] <=> cis-Dec-3-enoyl-[acp] (R07639, EC 5.3.3.14). Catalysed by trans-2-decenoyl-[acyl-carrier protein] isomerase: phaB (VEIT17_14170).
- Long-chain fatty acid => Long-chain acyl-CoA. ATP + Long-chain fatty acid + CoA <=> AMP + Diphosphate + Long-chain acyl-CoA (R00390, EC 6.2.1.3). Catalysed by long-chain-fatty-acid---CoA ligase: VEIT17_11670.

Modules complete in this genome:
- beta-Oxidation, acyl-CoA synthesis (M00086)
- Fatty acid biosynthesis, elongation (M00083)
